Organism: Temnothorax curvispinosus. Proteins placed by automatic annotation (unreviewed entries).

Sub-pathway: (S)-lactate from pyruvate
Step 1 of 1: L-lactate dehydrogenase (EC 1.1.1.27). Genes: LOC112462464 (A0A6J1QNI8), LOC112462465 (A0A6J1QQ21)
  (S)-lactate + NAD(+) = pyruvate + NADH + H(+) [RHEA:23444]

Pathway: pyruvate fermentation to lactate (fermentation) in Temnothorax curvispinosus.
